Organism: Allium sativum
Source: MapMan bin assignment (PLAZA 5.0)

Genes assigned to this bin (2):
- Asa1G03528
- Asa2G01063

MapMan bin: Multi-process regulation > phosphatidylinositol and inositol phosphate system > degradation > SAC phosphoinositide phosphatase activities > SAC-group-II  phosphoinositide 3-/4-phosphatase
Identifier: 27.5.2.7.2
Parent bin: Multi-process regulation > phosphatidylinositol and inositol phosphate system > degradation > SAC phosphoinositide phosphatase activities
